L-phenylalanine biosynthesis in Paraburkholderia phenazinium

Class: Amino-acid biosynthesis. Proteins placed by automatic annotation (unreviewed entries).

Sub-pathway: phenylpyruvate from prephenate
Step 1 of 1: prephenate dehydratase (EC 4.2.1.51); chorismate mutase (EC 5.4.99.5). Genes: SAMN05444165_5423 (A0A1N6KZV2)
  prephenate + H(+) = 3-phenylpyruvate + CO2 + H2O [RHEA:21648]
  chorismate = prephenate [RHEA:13897]
